Organism: Acidovorax temperans. Proteins placed by automatic annotation (unreviewed entries).

Sub-pathway: L-serine from 3-phospho-D-glycerate
Step 1 of 3: phosphoglycerate dehydrogenase (EC 1.1.1.95); 2-oxoglutarate reductase (EC 1.1.1.399). Genes: RP29_12285 (A0A0D7KAW1)
  (2R)-3-phosphoglycerate + NAD(+) = 3-phosphooxypyruvate + NADH + H(+) [RHEA:12641]
  (R)-2-hydroxyglutarate + NAD(+) = 2-oxoglutarate + NADH + H(+) [RHEA:49612]
Step 2 of 3: phosphoserine transaminase (EC 2.6.1.52). Genes: serC (RP29_11550, A0A0D7K7J8)
  O-phospho-L-serine + 2-oxoglutarate = 3-phosphooxypyruvate + L-glutamate [RHEA:14329]
  4-(phosphooxy)-L-threonine + 2-oxoglutarate = (R)-3-hydroxy-2-oxo-4-phosphooxybutanoate + L-glutamate [RHEA:16573]
Step 3 of 3: phosphoserine phosphatase (EC 3.1.3.3). Genes: RP29_08940 (A0A0D7KCD2)
  O-phospho-L-serine + H2O = L-serine + phosphate [RHEA:21208]
  O-phospho-D-serine + H2O = D-serine + phosphate [RHEA:24873]

Pathway: L-serine biosynthesis (amino-acid biosynthesis) in Acidovorax temperans.
